A KEGG organism pathway
Organism: Capsicum annuum (peppers) (Eukaryotes > Plants > Eudicots > Nightshade family)
Derived from the reference map by orthology, which does not show that the pathway is active here.

Reaction sequence 1
(1) Geranylgeranyl diphosphate <=> ent-Copalyl diphosphate (R02068, EC 5.5.1.13). Catalysed by ent-copalyl diphosphate synthase: 107874554.
(2) ent-Copalyl diphosphate => ent-Kaurene. ent-Copalyl diphosphate <=> ent-Kaurene + Diphosphate (R05092, EC 4.2.3.19). Catalysed by ent-kaurene synthase: 107878924.
(3) ent-Kaurene => Kaur-16-en-18-ol. ent-Kaurene + [Reduced NADPH---hemoprotein reductase] + Oxygen <=> Kaur-16-en-18-ol + [Oxidized NADPH---hemoprotein reductase] + H2O (R06291, EC 1.14.14.86). Catalysed by ent-kaurene oxidase: 107867102.
(4) Kaur-16-en-18-ol => Kaur-16-en-18-al. Kaur-16-en-18-ol + [Reduced NADPH---hemoprotein reductase] + Oxygen <=> Kaur-16-en-18-al + [Oxidized NADPH---hemoprotein reductase] + 2 H2O (R06292, EC 1.14.14.86). Catalysed by ent-kaurene oxidase: 107867102.
(5) Kaur-16-en-18-al => Kaur-16-en-18-oic acid. Kaur-16-en-18-al + [Reduced NADPH---hemoprotein reductase] + Oxygen <=> Kaur-16-en-18-oic acid + [Oxidized NADPH---hemoprotein reductase] + H2O (R06293, EC 1.14.14.86). Catalysed by ent-kaurene oxidase: 107867102.
(6) Kaur-16-en-18-oic acid => ent-7alpha-Hydroxykaur-16-en-19-oic acid. Kaur-16-en-18-oic acid + [Reduced NADPH---hemoprotein reductase] + Oxygen <=> ent-7alpha-Hydroxykaur-16-en-19-oic acid + [Oxidized NADPH---hemoprotein reductase] + H2O (R06294, EC 1.14.14.107). Catalysed by ent-kaurenoic acid monooxygenase: 107874876, 107844151.
(7) ent-7alpha-Hydroxykaur-16-en-19-oic acid => Gibberellin A12 aldehyde. ent-7alpha-Hydroxykaur-16-en-19-oic acid + [Reduced NADPH---hemoprotein reductase] + Oxygen <=> Gibberellin A12 aldehyde + [Oxidized NADPH---hemoprotein reductase] + 2 H2O (R06295, EC 1.14.14.107). Catalysed by ent-kaurenoic acid monooxygenase: 107874876, 107844151.
(8) Gibberellin A12 aldehyde => Gibberellin A12. Gibberellin A12 aldehyde + [Reduced NADPH---hemoprotein reductase] + Oxygen <=> Gibberellin A12 + [Oxidized NADPH---hemoprotein reductase] + H2O (R06297, EC 1.14.14.107). Catalysed by ent-kaurenoic acid monooxygenase: 107874876, 107844151.

Reaction sequence 2
(1) Gibberellin A12 => Gibberellin A15 open lactone. Gibberellin A12 + 2-Oxoglutarate + Oxygen <=> Gibberellin A15 open lactone + Succinate + CO2 (R06322, EC 1.14.11.12). Catalysed by gibberellin-44 dioxygenase: 107854167, 107846959, 107863364, 107864256.
(2) Gibberellin A15 open lactone => Gibberellin A24. Gibberellin A15 open lactone + 2-Oxoglutarate + Oxygen <=> Gibberellin A24 + Succinate + CO2 + H2O (R06323, EC 1.14.11.12). Catalysed by gibberellin-44 dioxygenase: 107854167, 107846959, 107863364, 107864256.
(3) Gibberellin A24 => Gibberellin A9. Gibberellin A24 <=> Gibberellin A9 + CO2 (R06326, EC 1.14.11.12). Catalysed by gibberellin-44 dioxygenase: 107854167, 107846959, 107863364, 107864256.
(4) Gibberellin A9 => Gibberellin A4. Gibberellin A9 + 2-Oxoglutarate + Oxygen <=> Gibberellin A4 + Succinate + CO2 (R06336, EC 1.14.11.15). Catalysed by gibberellin 3beta-dioxygenase: 107861895, 107872608, 107874814.
(5) New starting compound: Gibberellin A53 => Gibberellin A44 diacid. Gibberellin A53 + 2-Oxoglutarate + Oxygen <=> Gibberellin A44 diacid + Succinate + CO2 (R05097, EC 1.14.11.12). Catalysed by gibberellin-44 dioxygenase: 107854167, 107846959, 107863364, 107864256.
(6) Gibberellin A44 diacid => Gibberellin A19. Gibberellin A44 diacid + 2-Oxoglutarate + Oxygen <=> Gibberellin A19 + Succinate + CO2 + H2O (R03806, EC 1.14.11.12). Catalysed by gibberellin-44 dioxygenase: 107854167, 107846959, 107863364, 107864256.
(7) Gibberellin A19 => Gibberellin A20. Gibberellin A19 + 2 2-Oxoglutarate + 2 Oxygen <=> Gibberellin A20 + 3 CO2 + 2 Succinate + H2O (R03807, EC 1.14.11.12). Catalysed by gibberellin-44 dioxygenase: 107854167, 107846959, 107863364, 107864256.
(8) Gibberellin A20 => Gibberellin A1. Gibberellin A20 + 2-Oxoglutarate + Oxygen <=> Gibberellin A1 + Succinate + CO2 (R03009, EC 1.14.11.15). Catalysed by gibberellin 3beta-dioxygenase: 107861895, 107872608, 107874814.

Further reactions
(E,E)-Geranyllinalool <=> (E,E)-4,8,12-Trimethyltrideca-1,3,7,11-tetraene. (E,E)-Geranyllinalool + [Reduced NADPH---hemoprotein reductase] + Oxygen <=> (E,E)-4,8,12-Trimethyltrideca-1,3,7,11-tetraene + But-3-en-2-one + [Oxidized NADPH---hemoprotein reductase] + 2 H2O (R10562, EC 1.14.14.58). Catalysed by trimethyltridecatetraene/dimethylnonatriene synthase: 107863880, 107863881.
ent-7alpha-Hydroxykaur-16-en-19-oic acid => 6beta,7beta-Dihydroxykaurenoic acid. ent-7alpha-Hydroxykaur-16-en-19-oic acid + [Reduced NADPH---hemoprotein reductase] + Oxygen <=> 6beta,7beta-Dihydroxykaurenoic acid + [Oxidized NADPH---hemoprotein reductase] + H2O (R06296, EC 1.14.14.107). Catalysed by ent-kaurenoic acid monooxygenase: 107874876, 107844151.
Gibberellin A4 => Gibberellin A34. Gibberellin A4 + 2-Oxoglutarate + Oxygen <=> Gibberellin A34 + Succinate + CO2 (R06338, EC 1.14.11.13). Catalysed by gibberellin 2beta-dioxygenase: 107852017, 107852040, 107872656, 107840383, 107857264, 107861129, 107845836, 107845864, 107859548, 107872347, 124900117, 107875467.
Gibberellin A34 <=> Gibberellin A34-catabolite (R06342, EC 1.14.11.13). Catalysed by gibberellin 2beta-dioxygenase: 107852017, 107852040, 107872656, 107840383, 107857264, 107861129, 107845836, 107845864, 107859548, 107872347, 124900117, 107875467.
Gibberellin A1 => Gibberellin A8. Gibberellin A1 + 2-Oxoglutarate + Oxygen <=> Gibberellin A8 + Succinate + CO2 (R03008, EC 1.14.11.13). Catalysed by gibberellin 2beta-dioxygenase: 107852017, 107852040, 107872656, 107840383, 107857264, 107861129, 107845836, 107845864, 107859548, 107872347, 124900117, 107875467.
Gibberellin A8 <=> Gibberellin A8-catabolite (R06345, EC 1.14.11.13). Catalysed by gibberellin 2beta-dioxygenase: 107852017, 107852040, 107872656, 107840383, 107857264, 107861129, 107845836, 107845864, 107859548, 107872347, 124900117, 107875467.
Gibberellin A20 => Gibberellin A29. Gibberellin A20 + 2-Oxoglutarate + Oxygen <=> Gibberellin A29 + Succinate + CO2 (R03809, EC 1.14.11.13). Catalysed by gibberellin 2beta-dioxygenase: 107852017, 107852040, 107872656, 107840383, 107857264, 107861129, 107845836, 107845864, 107859548, 107872347, 124900117, 107875467.
Gibberellin A29 <=> Gibberellin A29-catabolite (R06344, EC 1.14.11.13). Catalysed by gibberellin 2beta-dioxygenase: 107852017, 107852040, 107872656, 107840383, 107857264, 107861129, 107845836, 107845864, 107859548, 107872347, 124900117, 107875467.
Gibberellin A9 => Gibberellin A51. Gibberellin A9 + 2-Oxoglutarate + Oxygen <=> Gibberellin A51 + Succinate + CO2 (R06337, EC 1.14.11.13). Catalysed by gibberellin 2beta-dioxygenase: 107852017, 107852040, 107872656, 107840383, 107857264, 107861129, 107845836, 107845864, 107859548, 107872347, 124900117, 107875467.
Gibberellin A51 <=> Gibberellin A51-catabolite (R06343, EC 1.14.11.13). Catalysed by gibberellin 2beta-dioxygenase: 107852017, 107852040, 107872656, 107840383, 107857264, 107861129, 107845836, 107845864, 107859548, 107872347, 124900117, 107875467.

This pathway is Diterpenoid biosynthesis - Capsicum annuum (peppers).
KEGG pathway cann00904
Class: Metabolism > Metabolism of terpenoids and polyketides

Modules complete in this genome
Gibberellin A12 biosynthesis, plants, GAPP => GA12 (M00927)
Gibberellin A4/A1 biosynthesis, plants, GA12/GA53 => GA4/GA1 (M00928)
